Organism: Peptostreptococcus anaerobius 653-L. Proteins placed by automatic annotation (unreviewed entries).

Sub-pathway: (S)-tetrahydrodipicolinate from L-aspartate
Step 3 of 4: 4-hydroxy-tetrahydrodipicolinate synthase (EC 4.3.3.7). Genes: HMPREF0631_0104 (D3MQN7)
  L-aspartate 4-semialdehyde + pyruvate = (2S,4S)-4-hydroxy-2,3,4,5-tetrahydrodipicolinate + H2O + H(+) [RHEA:34171]
Step 4 of 4: 4-hydroxy-tetrahydrodipicolinate reductase (EC 1.17.1.8). Genes: dapB (HMPREF0631_0228, D3MRC5)
  (S)-2,3,4,5-tetrahydrodipicolinate + NAD(+) + H2O = (2S,4S)-4-hydroxy-2,3,4,5-tetrahydrodipicolinate + NADH + H(+) [RHEA:35323]
  (S)-2,3,4,5-tetrahydrodipicolinate + NADP(+) + H2O = (2S,4S)-4-hydroxy-2,3,4,5-tetrahydrodipicolinate + NADPH + H(+) [RHEA:35331]

Sub-pathway: L-lysine from DL-2,6-diaminopimelate
Step 1 of 1: diaminopimelate decarboxylase (EC 4.1.1.20). Genes: lysA (HMPREF0631_1582, D3MQG6)
  meso-2,6-diaminopimelate + H(+) = L-lysine + CO2 [RHEA:15101]

Pathway: L-lysine biosynthesis via DAP pathway (amino-acid biosynthesis) in Peptostreptococcus anaerobius 653-L.
